Organism: Cytospora schulzeri. Proteins placed by automatic annotation (unreviewed entries).

Other members. Genes: VMCG_01397 (A0A423X6V4)

Pathway: IMP biosynthesis via salvage pathway (purine metabolism) in Cytospora schulzeri.
